Peptidoglycan biosynthesis in Parazoarcus communis SWub3 = DSM 12120

Class: Cell wall biogenesis. Proteins placed by automatic annotation (unreviewed entries).

Member: D-alanine--D-alanine ligase (EC 6.3.2.4). Genes: ddl (DNK49_01960, A0A323VDE4)
  2 D-alanine + ATP = D-alanyl-D-alanine + ADP + phosphate + H(+) [RHEA:11224]
Member: UDP-N-acetylmuramate dehydrogenase (EC 1.3.1.98). Genes: murB (DNK49_06900, A0A323UZA9)
  UDP-N-acetyl-alpha-D-muramate + NADP(+) = UDP-N-acetyl-3-O-(1-carboxyvinyl)-alpha-D-glucosamine + NADPH + H(+) [RHEA:12248]
Member: glutamate racemase (EC 5.1.1.3). Genes: murI (DNK49_00780, A0A323VE94)
  L-glutamate = D-glutamate [RHEA:12813]
Member: UDP-N-acetylmuramoyl-L-alanine--D-glutamate ligase (EC 6.3.2.9). Genes: murD (DNK49_01980, A0A323V001)
  UDP-N-acetyl-alpha-D-muramoyl-L-alanine + D-glutamate + ATP = UDP-N-acetyl-alpha-D-muramoyl-L-alanyl-D-glutamate + ADP + phosphate + H(+) [RHEA:16429]
Member: UDP-N-acetylglucosamine 1-carboxyvinyltransferase (EC 2.5.1.7). Genes: murA (DNK49_06170, A0A323UYB9)
  phosphoenolpyruvate + UDP-N-acetyl-alpha-D-glucosamine = UDP-N-acetyl-3-O-(1-carboxyvinyl)-alpha-D-glucosamine + phosphate [RHEA:18681]
Member: UDP-N-acetylmuramate--L-alanine ligase (EC 6.3.2.8). Genes: murC (DNK49_01965, A0A323V0E7)
  UDP-N-acetyl-alpha-D-muramate + L-alanine + ATP = UDP-N-acetyl-alpha-D-muramoyl-L-alanine + ADP + phosphate + H(+) [RHEA:23372]
Member: UDP-N-acetylmuramoyl-L-alanyl-D-glutamate--2,6-diaminopimelate ligase (EC 6.3.2.13). Genes: murE (DNK49_01995, A0A323V0M0)
  UDP-N-acetyl-alpha-D-muramoyl-L-alanyl-D-glutamate + meso-2,6-diaminopimelate + ATP = UDP-N-acetyl-alpha-D-muramoyl-L-alanyl-gamma-D-glutamyl-meso-2,6-diaminopimelate + ADP + phosphate + H(+) [RHEA:23676]
Member: peptidoglycan glycosyltransferase (EC 2.4.99.28). Genes: DNK49_18345 (A0A323USW0), mtgA (DNK49_16065, A0A323UUZ1), mrdB (DNK49_05110, A0A323V092), ftsW (DNK49_01975, A0A323V1C2)
  [GlcNAc-(1->4)-Mur2Ac(oyl-L-Ala-gamma-D-Glu-L-Lys-D-Ala-D-Ala)](n)-di-trans,octa-cis-undecaprenyl diphosphate + beta-D-GlcNAc-(1->4)-Mur2Ac(oyl-L-Ala-gamma-D-Glu-L-Lys-D-Ala-D-Ala)-di-trans,octa-cis-undecaprenyl diphosphate = [GlcNAc-(1->4)-Mur2Ac(oyl-L-Ala-gamma-D-Glu-L-Lys-D-Ala-D-Ala)](n+1)-di-trans,octa-cis-undecaprenyl diphosphate + di-trans,octa-cis-undecaprenyl diphosphate + H(+) [RHEA:23708]
Member: UDP-N-acetylmuramoyl-tripeptide--D-alanyl-D-alanine ligase (EC 6.3.2.10). Genes: murF (DNK49_01990, A0A323V0U3)
  D-alanyl-D-alanine + UDP-N-acetyl-alpha-D-muramoyl-L-alanyl-gamma-D-glutamyl-meso-2,6-diaminopimelate + ATP = UDP-N-acetyl-alpha-D-muramoyl-L-alanyl-gamma-D-glutamyl-meso-2,6-diaminopimeloyl-D-alanyl-D-alanine + ADP + phosphate + H(+) [RHEA:28374]
Member: phospho-N-acetylmuramoyl-pentapeptide-transferase (EC 2.7.8.13). Genes: mraY (DNK49_01985, A0A323V2J8)
  UDP-N-acetyl-alpha-D-muramoyl-L-alanyl-gamma-D-glutamyl-meso-2,6-diaminopimeloyl-D-alanyl-D-alanine + di-trans,octa-cis-undecaprenyl phosphate = di-trans,octa-cis-undecaprenyl diphospho-N-acetyl-alpha-D-muramoyl-L-alanyl-D-glutamyl-meso-2,6-diaminopimeloyl-D-alanyl-D-alanine + UMP [RHEA:28386]
Member: undecaprenyldiphospho-muramoylpentapeptide beta-N-acetylglucosaminyltransferase (EC 2.4.1.227). Genes: murG (DNK49_01970, A0A323V2Q9)
  di-trans,octa-cis-undecaprenyl diphospho-N-acetyl-alpha-D-muramoyl-L-alanyl-D-glutamyl-meso-2,6-diaminopimeloyl-D-alanyl-D-alanine + UDP-N-acetyl-alpha-D-glucosamine = di-trans,octa-cis-undecaprenyl diphospho-[N-acetyl-alpha-D-glucosaminyl-(1->4)]-N-acetyl-alpha-D-muramoyl-L-alanyl-D-glutamyl-meso-2,6-diaminopimeloyl-D-alanyl-D-alanine + UDP + H(+) [RHEA:31227]
Other members. Genes: mviN (DNK49_15040, A0A323UU41), DNK49_13350 (A0A323UUC6), DNK49_08275 (A0A323UXL3), DNK49_05120 (A0A323UYP9), mrdA (DNK49_05105, A0A323V1L8), ftsI (DNK49_02000, A0A323V4F5)
